One subsystem of AGORA2 Veillonella atypica ACS 134 V Col7a, a genome-scale metabolic model of Veillonella atypica ACS 134 V Col7a, version 2.01: 30 reactions and 31 genes.

- 1-Pyrroline-4-hydroxy-2-carboxylate + H2O + H+ ⇌ 2,5-Dioxopentanoate + Ammonium in the cytosol. 1-Pyrroline-4-hydroxy-2-carboxylate aminohydrolase (decyclizing) (EC 3.5.4.22), encoded by HMPREF9684_RS02905.
- 5-Aminopentanoate + Lipoate ⇌ dihydrolipoate + H+ + D-proline in the cytosol. 5-Aminopentanoate:lipoate oxidoreductase (cyclizing) (EC 1.4.1.12, 1.21.4.1), encoded by O3598_RS04585.
- 5-Deoxyadenosine + H2O → 5-deoxyribose + Adenine in the cytosol. 5-deoxyadenosine nuclosidase, no gene assigned.
- N(2)-acetyl-L-ornithine + Carbamoyl phosphate → N-Acetyl-L-citrulline + phosphate in the cytosol. N-acetylornithine carbamoyltransferase (EC 2.1.3.9), encoded by WP_005381356.1 or WP_005381309.1.
- N(2)-acetyl-L-ornithine + 2-Oxoglutarate ⇌ 2-acetamido-5-oxopentanoate + L-glutamate in the cytosol. acetylornithine transaminase (EC 2.6.1.11), encoded by 866778.4.1831_7.peg.
- 2-Oxoglutarate + Ornithine ⇌ 5-amino-2-oxopentanoic acid + L-glutamate in the cytosol. 2,5-Diaminopentanoate:2-oxoglutarate aminotransferase, encoded by WP_005379725.1.
- ATP + L-glutamate → ADP + L-Glutamate 5-phosphate in the cytosol. glutamate 5-kinase (EC 2.7.2.11), encoded by 866778.4.1475.peg.
- L-Glutamate 5-phosphate + H+ + NADPH ⇌ L-Glutamate 5-semialdehyde + NADP+ + phosphate in the cytosol. Glutamate-5-semialdehyde dehydrogenase, reversible (EC 1.2.1.41), encoded by 866778.4.1476.peg.
- S-Adenosyl-L-methionine + H+ → S-Adenosylmethioninamine + CO2 in the cytosol. Adenosylmethionine Decarboxylase (EC 4.1.1.50), encoded by HMPREF9684_RS04220.
- Allophanate + H2O + 3 H+ → 2 CO2 + 2 Ammonium in the cytosol. allophanate hydrolase (EC 3.5.1.54), encoded by WP_005380187.1 or (HMPREF9684_RS04275 and HMPREF9684_RS04270).
- H2O + 2-Phenylacetamide → Ammonium + phenylacetate in the cytosol. amidase (EC 3.5.1.4), encoded by HMPREF9684_RS03985.
- Acetamide + H2O → Acetate + Ammonium in the cytosol. amidase (EC 3.5.1.4), encoded by HMPREF9684_RS03985.
- Acrylamide + H2O → acrylate + Ammonium in the cytosol. amidase (EC 3.5.1.4), encoded by HMPREF9684_RS03985.
- L-arginine + H+ → agmatinium(2+) + CO2 in the cytosol. arginine decarboxylase (EC 4.1.1.19), encoded by HMPREF9684_RS05830.
- L-arginine + O2 ⇌ 4-Guanidinobutanamide + CO2 + H2O in the cytosol. L-Arginine:oxygen 2-oxidoreductase (decarboxylating), encoded by O3598_RS02665.
- 4-Guanidinobutanamide + H2O → 4-Guanidinobutanoate + Ammonium in the cytosol. amidase (EC 3.5.1.4), encoded by HMPREF9684_RS03985.
- 4-Aminobutanoate + L-arginine ⇌ 4-Guanidinobutanoate + Ornithine in the cytosol. L-Arginine:glycine amidinotransferase, encoded by HMPREF9684_RS02645.
- creatinine + H2O + H+ ⇌ N-Methylhydantoin + Ammonium in the cytosol. Creatinine iminohydrolase, encoded by HMPREF9684_RS02895.
- 2-Oxoglutarate + erythro-4-hydroxy-L-glutamate(1-) → 4-hydroxy-2-oxoglutarate(2-) + L-glutamate in the cytosol. L-Erythro-4-Hydroxyglutamate:2-Oxoglutarate Aminotransferase (EC 2.6.1.1), encoded by HMPREF9684_RS00390 or HMPREF9684_RS03540 or HMPREF9684_RS07105.
- gamma-glutamyl-gamma-butyraldehyde + H2O + NADP+ ⇌ gamma-glutamyl-gamma aminobutyric acid + 2 H+ + NADPH in the cytosol. gamma-glutamyl-gamma aminobutyric acid dehydrogenase (EC 1.2.1.-), encoded by HMPREF9684_RS02405 or WP_005379771.1.
- gamma-glutamyl-gamma aminobutyric acid + H2O → 4-Aminobutanoate + L-glutamate in the cytosol. gamma-glutamyl-gamma-aminobutyric acid hydrolase (EC 3.5.1.94), encoded by WP_005380213.1.
- gamma-glutamyl-gamma-butyraldehyde + H2O + NAD+ ⇌ gamma-glutamyl-gamma aminobutyric acid + 2 H+ + NADH in the cytosol. Gamma-glutamyl-gamma aminobutyric acid dehydrogenase, NAD (EC 1.2.1.-), encoded by WP_005379771.1 or HMPREF9684_RS02405.
- ATP + Reduced glutathione + Spermidine → ADP + Glutathionylspermidine + H+ + phosphate in the cytosol. Glutathionylspermidine synthetase (EC 6.3.1.8), encoded by WP_005377890.1.
- S-Adenosyl-L-methionine + [Myeline basic protein] L-arginine ⇌ S-Adenosyl-L-homocysteine + H+ + [Myeline basic protein] N(omega)-methyl-L-arginine in the cytosol. S-Adenosyl-L-methionine:[myelin-basic-protein]-arginine N-omega methyltransferase, encoded by WP_005379444.1.
- 5-Methylthioadenosine + phosphate → 5-Methylthio-5-deoxy-D-ribose 1-phosphate + Adenine in the cytosol. 5-Methylthioadenosine Phosphorylase (EC 2.4.2.28), encoded by HMPREF9684_RS02880.
- 5-Methylthio-5-deoxy-D-ribose 1-phosphate ⇌ 5-Methylthio-5-deoxy-D-ribulose 1-phosphate in the cytosol. 5-Methylthioribose-1-Phosphate Isomerase (EC 5.3.1.23), encoded by HMPREF9684_RS02875.
- NADP+ + L-proline ⇌ 1-Pyrroline-5-carboxylate + 2 H+ + NADPH in the cytosol. L-ProlineNADP+ 5-oxidoreductase (EC 1.5.1.2), encoded by HMPREF9684_RS04420 or WP_005380360.1.
- NAD+ + L-proline → 1-Pyrroline-5-carboxylate + 2 H+ + NADH in the cytosol. L-ProlineNAD+ 5-Oxidoreductase (EC 1.5.1.2, 1.5.99.8), encoded by WP_005380360.1 or HMPREF9684_RS04420.
- Putrescine + Spermidine ⇌ trimethylenediaminium + Homospermidine in the cytosol. Spermidine:putrescine 4-aminobutyltransferase, encoded by HMPREF9684_RS08650 or WP_005381619.1.
- 2 Putrescine ⇌ Homospermidine + Ammonium in the cytosol. Putrescine:putrescine 4-aminobutyltransferase (ammonia-forming), encoded by HMPREF9684_RS08650.

Genes: HMPREF9684_RS02905, O3598_RS04585, WP_005381356.1, WP_005381309.1, 866778.4.1831_7.peg, HMPREF9684_RS04220, WP_005380187.1, HMPREF9684_RS04275, HMPREF9684_RS04270, HMPREF9684_RS03985, HMPREF9684_RS02645, HMPREF9684_RS05830, O3598_RS02665, HMPREF9684_RS02895, WP_005379725.1, HMPREF9684_RS00390, HMPREF9684_RS03540, HMPREF9684_RS07105, 866778.4.1476.peg, HMPREF9684_RS02405, WP_005379771.1, WP_005380213.1, 866778.4.1475.peg, WP_005377890.1, WP_005379444.1, HMPREF9684_RS02880, HMPREF9684_RS02875, HMPREF9684_RS04420, WP_005380360.1, HMPREF9684_RS08650, WP_005381619.1

Subsystem: Arginine and proline metabolism